CMP-3-deoxy-D-manno-octulosonate biosynthesis in Azospirillum ramasamyi

Class: Nucleotide-sugar biosynthesis. Proteins placed by automatic annotation (unreviewed entries).

Sub-pathway: CMP-3-deoxy-D-manno-octulosonate from 3-deoxy-D-manno-octulosonate and CTP
Step 1 of 1: 3-deoxy-manno-octulosonate cytidylyltransferase (EC 2.7.7.38). Genes: kdsB (DM194_00745, A0A2U9S1W5)
  3-deoxy-alpha-D-manno-oct-2-ulosonate + CTP = CMP-3-deoxy-beta-D-manno-octulosonate + diphosphate [RHEA:23448]
